Organism: Agromyces bracchium. Proteins placed by automatic annotation (unreviewed entries).

Sub-pathway: L-leucine from 3-methyl-2-oxobutanoate
Step 1 of 4: 2-isopropylmalate synthase (EC 2.3.3.13). Genes: leuA (GJ743_07725, A0A6I3M4J2)
  3-methyl-2-oxobutanoate + acetyl-CoA + H2O = (2S)-2-isopropylmalate + CoA + H(+) [RHEA:21524]
Step 2 of 4: 3-isopropylmalate dehydratase (EC 4.2.1.33). Genes: leuC (GJ743_12835, A0A6I3M7E0), leuD (GJ743_12830, A0A6I3MG41)
  (2R,3S)-3-isopropylmalate = (2S)-2-isopropylmalate [RHEA:32287]
Step 3 of 4: 3-isopropylmalate dehydrogenase (EC 1.1.1.85). Genes: leuB (GJ743_00080, A0A6I3M1V0)
  (2R,3S)-3-isopropylmalate + NAD(+) = 4-methyl-2-oxopentanoate + CO2 + NADH [RHEA:32271]
Step 4 of 4: branched-chain-amino-acid transaminase (EC 2.6.1.42). Genes: GJ743_00075 (A0A6I3LW36)
  L-valine + 2-oxoglutarate = 3-methyl-2-oxobutanoate + L-glutamate [RHEA:24813]
  L-isoleucine + 2-oxoglutarate = (S)-3-methyl-2-oxopentanoate + L-glutamate [RHEA:24801]
  L-leucine + 2-oxoglutarate = 4-methyl-2-oxopentanoate + L-glutamate [RHEA:18321]

Pathway: L-leucine biosynthesis (amino-acid biosynthesis) in Agromyces bracchium.
